GMP biosynthesis in Haloechinothrix alba

Class: Purine metabolism. Proteins placed by automatic annotation (unreviewed entries).

Sub-pathway: GMP from XMP (L-Gln route)
Step 1 of 1: GMP synthase (glutamine-hydrolyzing) (EC 6.3.5.2). Genes: guaA (SAMN06265360_10431, A0A238VT68)
  XMP + L-glutamine + ATP + H2O = GMP + L-glutamate + AMP + diphosphate + 2 H(+) [RHEA:11680]
